One subsystem of AGORA2 Clostridium polynesiense MS1, a genome-scale metabolic model of Clostridium polynesiense MS1, version 2.01: 5 reactions and 5 genes.

- Coproporphyrinogen III + 2 H+ + O2 → 2 CO2 + 2 H2O + Protoporphyrinogen IX in the cytosol. Coproporphyrinogen Oxidase (O2 Required) (EC 1.3.3.3), encoded by TA89_RS04830. Rhea 18260; KEGG R03220; MetaNetX MNXR96880.
- L-Glutamate 1-semialdehyde ⇌ 5-Amino-4-oxopentanoate in the cytosol. glutamate-1-semialdehyde aminotransferase (EC 5.4.3.8), encoded by TA89_RS04150. MetaNetX MNXR2422.
- 2 5-Amino-4-oxopentanoate → 2 H2O + H+ + Porphobilinogen in the cytosol. Porphobilinogen Synthase (EC 4.2.1.24), encoded by TA89_RS04145. Rhea 24067; KEGG R00036; MetaNetX MNXR103095.
- H2O + 4 Porphobilinogen → Hydroxymethylbilane + 4 Ammonium in the cytosol. Hydroxymethylbilane Synthase (EC 2.5.1.61, 4.3.1.8), encoded by TA89_RS04135. Rhea 13188; KEGG R00084; MetaNetX MNXR100658.
- Hydroxymethylbilane → H2O + Uroporphyrinogen III in the cytosol. Uroporphyrinogen-Iii Synthase (EC 4.2.1.75), encoded by TA89_RS04140. KEGG R03165; MetaNetX MNXR105139.

Subsystem: Heme synthesis